FAD biosynthesis in Brachypodius melanocephalos

Class: Cofactor biosynthesis. Proteins placed by automatic annotation (unreviewed entries).

Sub-pathway: FAD from FMN
Step 1 of 1: FAD synthase (EC 2.7.7.2). Genes: Flad1 (BRAATR_R09588, A0A7K7MQB4)
  FMN + ATP + H(+) = FAD + diphosphate [RHEA:17237]
